EMBL GEMs Micromonospora siamensis DSM 45097: Methylglyoxal Metabolism
Organism: Micromonospora siamensis DSM 45097
4 reactions and 8 genes.
The model file names no subsystems; reactions are grouped by the subsystem or pathway that their identifiers have in BiGG, VMH, KEGG or MetaCyc, so a group may be only a fragment of its pathway.

reaction | equation | compartment | EC | gene rule | PMID
MGSA: Methylglyoxal synthase | Dihydroxyacetone phosphate → Methylglyoxal + Phosphate | cytosol | 4.2.3.3 | WP_088973772.1 (can also be spontaneous) | -
ALR2: Aldose reductase (methylglyoxal) | H+ + Methylglyoxal + NADPH → Acetol + NADP+ | cytosol | 1.1.1.- | WP_088969993.1 or WP_088970049.1 or WP_088972079.1 | -
LGTHL: Lactoylglutathione lyase | Reduced glutathione + Methylglyoxal → (R)-S-Lactoylglutathione | cytosol | 4.4.1.5 | WP_088970616.1 or WP_088973418.1 | -
GLYOX: Hydroxyacylglutathione hydrolase | H2O + (R)-S-Lactoylglutathione → Reduced glutathione + H+ + D-Lactate | cytosol | 3.1.2.6 | WP_088971523.1 or WP_088972001.1 | -